AGORA2 Citrobacter youngae ATCC 29220: Sulfur metabolism
Organism: Citrobacter youngae ATCC 29220
11 reactions and 12 genes.

- Menaquinol 8 + Phosphoadenosine phosphosulfate => 2 H+ + Menaquinone 8 + adenosine 3,5-bismonophosphate(4-) + Sulfite in the cytosol. Adenosine phosphosulfate reductase (Menaquinol) (EC 1.8.4.8), encoded by 500640.5.4168_12.peg.
- 3 Oxidized ferredoxin + 3 H2O + Hydrogen sulfide <=> 3 Reduced ferredoxin + 2 H+ + Sulfite in the cytosol. Sulfite reductase (ferredoxin) (EC 1.8.7.1), encoded by 500640.5.peg.4169 and 500640.5.peg.4170. MetaNetX MNXR84814.
- 5 H+ + 3 NADPH + Sulfite => 3 H2O + Hydrogen sulfide + 3 NADP+ in the cytosol. sulfite reductase (NADPH2) (EC 1.8.1.2), encoded by 500640.5.4169_14.peg or 500640.5.4170_15.peg.
- hydrogen cyanide + thiosulfate(2-) <=> H+ + Sulfite + thiocyanate in the cytosol. Thiosulfate Sulfurtransferase (EC 2.8.1.1), encoded by 500640.5.peg.354. MetaNetX MNXR68599.
- ATP + GTP + H2O + sulfate => 5-adenylyl sulfate(2-) + GDP + phosphate + Diphosphate in the cytosol. Sulfate adenyltransferase (EC 2.7.7.4), encoded by 500640.5.peg.4150 and 500640.5.peg.4151. MetaNetX MNXR69878.
- 2-Oxoglutarate + O2 + Taurine => Aminoacetaldehyde + CO2 + H+ + Sulfite + Succinate in the cytosol. Taurine dioxygenase (EC 1.14.11.17), encoded by 500640.5.peg.2896. MetaNetX MNXR69939.
- Reduced FMN + O2 + Taurine => Aminoacetaldehyde + FMN + H2O + H+ + Sulfite in the cytosol. FMN-dependent monooxygenase taurine, encoded by 500640.5.peg.3437. MetaNetX MNXR82821.
- 2-Demethylmenaquinol 8 [cytosol] + thiosulfate(2-) [periplasm] => 2-Demethylmenaquinone 8 [cytosol] + Hydrogen sulfide [periplasm] + Sulfite [periplasm]. Thiosulfate reductase (2-demethylmenaquinone), periplasmatic, no gene assigned.
- Menaquinol 8 [cytosol] + thiosulfate(2-) [periplasm] => Hydrogen sulfide [periplasm] + Menaquinone 8 [cytosol] + Sulfite [periplasm]. Thiosulfate reductase (Menaquinol), periplasmatic, no gene assigned.
- H2O + Phosphoadenosine phosphosulfate + Reduced thioredoxin => AMP + 2 H+ + phosphate + Sulfite + Oxidized thioredoxin in the cytosol. AMP,sulfite:thioredoxin-disulfide oxidoreductase(adenosine-5-phosphosulfate-forming) (EC 1.8.4.10), encoded by 500640.5.peg.4168. MetaNetX MNXR81713.
- H+ + NADPH + Oxidized thioredoxin <=> NADP+ + Reduced thioredoxin in the cytosol. Thioredoxin reductase (EC 1.8.1.9), encoded by 500640.5.peg.3391. MetaNetX MNXR84310.

Genes: 500640.5.4168_12.peg, 500640.5.peg.4169, 500640.5.peg.4170, 500640.5.peg.4168, 500640.5.peg.4150, 500640.5.peg.4151, 500640.5.4169_14.peg, 500640.5.4170_15.peg, 500640.5.peg.2896, 500640.5.peg.3437, 500640.5.peg.354, 500640.5.peg.3391